Organism: Anthoceros agrestis
Source: MapMan bin assignment (PLAZA 5.0)

De novo methylase (1):
AagrBONN_evm.TU.Sc2ySwM_117.206

SiRNA-integrating factor (1):
AagrBONN_evm.TU.Sc2ySwM_344.4598

Non-canonical (1):
AagrBONN_evm.TU.Sc2ySwM_228.3144

Auxiliary factor (2):
AagrBONN_evm.TU.Sc2ySwM_228.2723, AagrBONN_evm.TU.Sc2ySwM_117.1848

Stabilization factor (1):
AagrBONN_evm.TU.Sc2ySwM_117.1896

Regulatory protein (15):
AagrBONN_evm.TU.Sc2ySwM_228.2061, AagrBONN_evm.TU.Sc2ySwM_228.2080, AagrBONN_evm.TU.Sc2ySwM_228.2088, AagrBONN_evm.TU.Sc2ySwM_228.2089, AagrBONN_evm.TU.Sc2ySwM_228.2099, AagrBONN_evm.TU.Sc2ySwM_228.2100, AagrBONN_evm.TU.Sc2ySwM_228.2102, AagrBONN_evm.TU.Sc2ySwM_228.2105, AagrBONN_evm.TU.Sc2ySwM_228.2111, AagrBONN_evm.TU.Sc2ySwM_228.2117, AagrBONN_evm.TU.Sc2ySwM_228.2281, AagrBONN_evm.TU.Sc2ySwM_344.159, AagrBONN_evm.TU.Sc2ySwM_368.1125, AagrBONN_evm.TU.Sc2ySwM_368.1126, AagrBONN_evm.TU.Sc2ySwM_368.2883

Polymerase-IV/V auxiliary factor (1):
AagrBONN_evm.TU.Sc2ySwM_344.4002

Polymerase-IV-positioning factor (2):
AagrBONN_evm.TU.Sc2ySwM_228.2783 AagrBONN_evm.TU.Sc2ySwM_228.3854

Endoribonuclease (1):
AagrBONN_evm.TU.Sc2ySwM_117.732

MapMan bin: Chromatin organisation > DNA methylation > RNA-directed DNA methylation (RdDM) pathway
Identifier: 12.5.1
Parent bin: Chromatin organisation > DNA methylation
Child terms with annotated genes: Chromatin organisation > DNA methylation > RNA-directed DNA methylation (RdDM) pathway > de novo DNA methylase (DRM) (1); Chromatin organisation > DNA methylation > RNA-directed DNA methylation (RdDM) pathway > siRNA-integrating factor (AGO) (1); Chromatin organisation > DNA methylation > RNA-directed DNA methylation (RdDM) pathway > non-canonical RdDM pathway (1); Chromatin organisation > DNA methylation > RNA-directed DNA methylation (RdDM) pathway > auxiliary factor (MORC) (2); Chromatin organisation > DNA methylation > RNA-directed DNA methylation (RdDM) pathway > stabilization factor (SGS3) (1); Chromatin organisation > DNA methylation > RNA-directed DNA methylation (RdDM) pathway > regulatory protein (IDN/IDP) (15); Chromatin organisation > DNA methylation > RNA-directed DNA methylation (RdDM) pathway > RNA polymerase-IV/V auxiliary factor (RDM4) (1); Chromatin organisation > DNA methylation > RNA-directed DNA methylation (RdDM) pathway > RNA polymerase-IV-positioning factor (SHH) (2); Chromatin organisation > DNA methylation > RNA-directed DNA methylation (RdDM) pathway > endoribonuclease (DCL3) (1)
